Glycine cleavage in Ezakiella massiliensis Marseille-P2951T

Genome GCF_900120165.1 (Tissierellia); 5 of 5 orthologous groups present.

- GcvP1, Glycine cleavage system protein P (pyridoxal-binding), N-terminal domain (COG0403; EC 1.4.4.2): BQ4440_RS00095 (WP_075573416.1, 445 aa)
- GcvP2, Glycine cleavage system protein P (pyridoxal-binding), C-terminal domain (COG1003; EC 1.4.4.2): BQ4440_RS00100 (WP_075573417.1, 486 aa)
- GcvT, Glycine cleavage system protein T (aminomethyltransferase) (COG0404; EC 2.1.2.10): BQ4440_RS00085 (WP_075573414.1, 370 aa)
- GcvH, Glycine cleavage system protein H (lipoate-binding) (COG0509): BQ4440_RS00090 (WP_075573415.1, 127 aa)
- Lpd, Dihydrolipoyl dehydrogenase (COG1249; EC 1.8.1.4): BQ4440_RS02795 (WP_075573921.1, 464 aa)
